DTTP biosynthesis in Rugamonas rivuli

Class: Pyrimidine metabolism. Proteins placed by automatic annotation (unreviewed entries).

Member: thymidylate synthase (EC 2.1.1.45). Genes: thyA (GEV01_04375, A0A843SDI8)
  dUMP + (6R)-5,10-methylene-5,6,7,8-tetrahydrofolate = 7,8-dihydrofolate + dTMP [RHEA:12104]
